Organism: Arenimonas donghaensis DSM 18148 = HO3-R19. Proteins placed by automatic annotation (unreviewed entries).

Sub-pathway: (S)-tetrahydrodipicolinate from L-aspartate
Step 2 of 4: aspartate-semialdehyde dehydrogenase (EC 1.2.1.11). Genes: asd (N788_13140, A0A087MHT4)
  L-aspartate 4-semialdehyde + phosphate + NADP(+) = 4-phospho-L-aspartate + NADPH + H(+) [RHEA:24284]
Step 3 of 4: 4-hydroxy-tetrahydrodipicolinate synthase (EC 4.3.3.7). Genes: dapA (N788_09465, A0A087MKK9)
  L-aspartate 4-semialdehyde + pyruvate = (2S,4S)-4-hydroxy-2,3,4,5-tetrahydrodipicolinate + H2O + H(+) [RHEA:34171]
Step 4 of 4: 4-hydroxy-tetrahydrodipicolinate reductase (EC 1.17.1.8). Genes: dapB (N788_02225, A0A087MMA9)
  (S)-2,3,4,5-tetrahydrodipicolinate + NAD(+) + H2O = (2S,4S)-4-hydroxy-2,3,4,5-tetrahydrodipicolinate + NADH + H(+) [RHEA:35323]
  (S)-2,3,4,5-tetrahydrodipicolinate + NADP(+) + H2O = (2S,4S)-4-hydroxy-2,3,4,5-tetrahydrodipicolinate + NADPH + H(+) [RHEA:35331]

Sub-pathway: LL-2,6-diaminopimelate from (S)-tetrahydrodipicolinate (succinylase route)
Step 1 of 3: 2,3,4,5-tetrahydropyridine-2,6-dicarboxylate N-succinyltransferase (EC 2.3.1.117). Genes: dapD (N788_08065, A0A087MFM9)
  (S)-2,3,4,5-tetrahydrodipicolinate + succinyl-CoA + H2O = (S)-2-succinylamino-6-oxoheptanedioate + CoA [RHEA:17325]
Step 3 of 3: succinyl-diaminopimelate desuccinylase (EC 3.5.1.18). Genes: dapE (N788_08080, A0A087MFN2)
  N-succinyl-(2S,6S)-2,6-diaminopimelate + H2O = (2S,6S)-2,6-diaminopimelate + succinate [RHEA:22608]

Sub-pathway: DL-2,6-diaminopimelate from LL-2,6-diaminopimelate
Step 1 of 1: diaminopimelate epimerase (EC 5.1.1.7). Genes: dapF (N788_09180, A0A087MKZ6)
  (2S,6S)-2,6-diaminopimelate = meso-2,6-diaminopimelate [RHEA:15393]

Not placed at a step:
Other members. Genes: N788_03100 (A0A087MIA9)

Pathway: L-lysine biosynthesis via DAP pathway (amino-acid biosynthesis) in Arenimonas donghaensis DSM 18148 = HO3-R19.
